Pyruvate oxidation in Richelia sinica FACHB-800 FACHB 800

Genome GCF_019056575.1 (Cyanobacteriota); 7 of 10 orthologous groups present.

- AcoB, Pyruvate/2-oxoglutarate/acetoin dehydrogenase complex, dehydrogenase (E1) component, beta subunit (COG0022; EC 1.2.4.1): B6N60_RS03490 (WP_190601226.1, 327 aa)
  N(6)-[(R)-lipoyl]-L-lysyl-[protein] + pyruvate + H(+) = N(6)-[(R)-S(8)-acetyldihydrolipoyl]-L-lysyl-[protein] + CO2
- AceF, Pyruvate/2-oxoglutarate dehydrogenase complex, dihydrolipoamide acyltransferase (E2) component (COG0508; EC 2.3.1.12): B6N60_RS21210 (WP_190604482.1, 427 aa)
  N(6)-[(R)-dihydrolipoyl]-L-lysyl-[protein] + acetyl-CoA = N(6)-[(R)-S(8)-acetyldihydrolipoyl]-L-lysyl-[protein] + CoA
- PorA, Pyruvate:ferredoxin oxidoreductase or related 2-oxoacid:ferredoxin oxidoreductase, alpha subunit (COG0674; EC 1.2.7.1): B6N60_RS04885 (WP_190607899.1, 1238 aa), B6N60_RS19815 (WP_190605251.1, 1189 aa)
  2 oxidized [2Fe-2S]-[ferredoxin] + pyruvate + CoA = 2 reduced [2Fe-2S]-[ferredoxin] + acetyl-CoA + CO2 + H(+)
- PorB, Pyruvate:ferredoxin oxidoreductase or related 2-oxoacid:ferredoxin oxidoreductase, beta subunit (COG1013; EC 1.2.7.1): B6N60_RS04885 (WP_190607899.1, 1238 aa), B6N60_RS19815 (WP_190605251.1, 1189 aa)
  2 oxidized [2Fe-2S]-[ferredoxin] + pyruvate + CoA = 2 reduced [2Fe-2S]-[ferredoxin] + acetyl-CoA + CO2 + H(+)
- PorG, Pyruvate:ferredoxin oxidoreductase or related 2-oxoacid:ferredoxin oxidoreductase, gamma subunit (COG1014; EC 1.2.7.1): B6N60_RS04885 (WP_190607899.1, 1238 aa), B6N60_RS19815 (WP_190605251.1, 1189 aa)
  2 oxidized [2Fe-2S]-[ferredoxin] + pyruvate + CoA = 2 reduced [2Fe-2S]-[ferredoxin] + acetyl-CoA + CO2 + H(+)
- AcoA, TPP-dependent pyruvate or acetoin dehydrogenase subunit alpha (COG1071; EC 1.2.4.1): B6N60_RS11640 (WP_190606846.1, 345 aa)
  N(6)-[(R)-lipoyl]-L-lysyl-[protein] + pyruvate + H(+) = N(6)-[(R)-S(8)-acetyldihydrolipoyl]-L-lysyl-[protein] + CO2
- PorD, Pyruvate:ferredoxin oxidoreductase or related 2-oxoacid:ferredoxin oxidoreductase, delta subunit (COG1144; EC 1.2.7.1): B6N60_RS19815 (WP_190605251.1, 1189 aa)
  2 oxidized [2Fe-2S]-[ferredoxin] + pyruvate + CoA = 2 reduced [2Fe-2S]-[ferredoxin] + acetyl-CoA + CO2 + H(+)
Not found in this genome: PflD (COG1882), AceE (COG2609), PDC1 (COG3961)
